Organism: Micromonospora halophytica. Proteins placed by automatic annotation (unreviewed entries).

Sub-pathway: D-glyceraldehyde 3-phosphate and glycerone phosphate from D-glucose
Step 2 of 4: glucose-6-phosphate isomerase (EC 5.3.1.9). Genes: pgi (GA0070560_10223, A0A1C5GTB1), pgi (GA0070560_104270, A0A1C5HIP4)
  alpha-D-glucose 6-phosphate = beta-D-fructose 6-phosphate [RHEA:11816]
Step 3 of 4: diphosphate--fructose-6-phosphate 1-phosphotransferase (EC 2.7.1.90). Genes: pfp (GA0070560_102228, A0A1C5GWN4)
  beta-D-fructose 6-phosphate + diphosphate = beta-D-fructose 1,6-bisphosphate + phosphate + H(+) [RHEA:13613]
Step 4 of 4: fructose-bisphosphate aldolase (EC 4.1.2.13). Genes: GA0070560_10521 (A0A1C5HLG2)
  beta-D-fructose 1,6-bisphosphate = D-glyceraldehyde 3-phosphate + dihydroxyacetone phosphate [RHEA:14729]

Sub-pathway: D-glyceraldehyde 3-phosphate from glycerone phosphate
Step 1 of 1: triose-phosphate isomerase (EC 5.3.1.1). Genes: tpiA (GA0070560_10229, A0A1C5GSR8)
  D-glyceraldehyde 3-phosphate = dihydroxyacetone phosphate [RHEA:18585]

Sub-pathway: pyruvate from D-glyceraldehyde 3-phosphate
Step 2 of 5: phosphoglycerate kinase (EC 2.7.2.3). Genes: pgk (GA0070560_10230, A0A1C5GSR5)
  (2R)-3-phosphoglycerate + ATP = (2R)-3-phospho-glyceroyl phosphate + ADP [RHEA:14801]
Step 3 of 5: phosphoglycerate mutase (2,3-diphosphoglycerate-dependent) (EC 5.4.2.11); phosphoglycerate mutase (2,3-diphosphoglycerate-independent) (EC 5.4.2.12). Genes: gpmA (GA0070560_101514, A0A1C5GQA5)
  (2R)-2-phosphoglycerate = (2R)-3-phosphoglycerate [RHEA:15901]
Step 4 of 5: phosphopyruvate hydratase (EC 4.2.1.11). Genes: eno (GA0070560_103250, A0A1C5H7W0)
  (2R)-2-phosphoglycerate = phosphoenolpyruvate + H2O [RHEA:10164]
Step 5 of 5: pyruvate kinase (EC 2.7.1.40). Genes: GA0070560_10286 (A0A1C5GTW5)
  pyruvate + ATP = phosphoenolpyruvate + ADP + H(+) [RHEA:18157]

Pathway: glycolysis (carbohydrate degradation) in Micromonospora halophytica.
